One subsystem of AGORA2 Ruthenibacterium lactatiformans 668, a genome-scale metabolic model of Ruthenibacterium lactatiformans 668, version 2.01: 3 reactions and 6 genes.

- NAD+ + Prephenate -> 3-(4-hydroxyphenyl)pyruvate + CO2 + NADH in the cytosol. prephenate dehydrogenase (EC 1.3.1.12), encoded by ASJ35_RS13175.
- 2-Oxoglutarate + L-tyrosine <-> 3-(4-hydroxyphenyl)pyruvate + L-glutamate in the cytosol. Tyrosine Transaminase (EC 2.6.1.1, 2.6.1.5, 2.6.1.57, 2.6.1.9), encoded by (ASJ35_RS00245 or ASJ35_RS04100 or ASJ35_RS12200 or ASJ35_RS13230) or (unknown gene and ASJ35_RS04545).
- NADP+ + Prephenate -> 3-(4-hydroxyphenyl)pyruvate + CO2 + NADPH in the cytosol. PrephenateNADP+ oxidoreductase(decarboxylating) (EC 1.3.1.13), encoded by ASJ35_RS13175.

Genes: ASJ35_RS13175, ASJ35_RS00245, ASJ35_RS04100, ASJ35_RS12200, ASJ35_RS13230, ASJ35_RS04545

Subsystem: Tyrosine metabolism